Thiamine metabolism - Candida albicans
KEGG pathway cal00730
Organism: Candida albicans (Eukaryotes > Fungi > Ascomycetes > Pichiomycetes)
Projected from a reference pathway through KEGG orthologs, so not all of it need apply to this organism.
Class: Metabolism > Metabolism of cofactors and vitamins

Thiamine biosynthesis, pyridoxal-5P => TMP/thiamine/TPP (module M00898, complete in this genome):
1. Glycine + NAD+ => ADP-5-ethyl-4-methylthiazole-2-carboxylate. NAD+ + Glycine + [Protein]-L-cysteine <=> ADP-5-ethyl-4-methylthiazole-2-carboxylate + Nicotinamide + [Protein]-dehydroalanine + 3 H2O (R10685, EC 2.4.2.60). Catalysed by cysteine-dependent adenosine diphosphate thiazole synthase: THI4 (CAALFM_C305130CA).
2. ADP-5-ethyl-4-methylthiazole-2-carboxylate => 2-(2-Carboxy-4-methylthiazol-5-yl)ethyl phosphate. Reaction R10711. No gene is listed for this step.
3. New starting compound: Pyridoxal phosphate => 4-Amino-2-methyl-5-(phosphooxymethyl)pyrimidine. Pyridoxal phosphate + L-Histidine <=> 4-Amino-2-methyl-5-(phosphooxymethyl)pyrimidine (R10686). Catalysed by pyrimidine precursor biosynthesis enzyme: THI13 (CAALFM_CR09290WA).
4. 4-Amino-2-methyl-5-(phosphooxymethyl)pyrimidine => 4-Amino-5-hydroxymethyl-2-methylpyrimidine diphosphate. ATP + 4-Amino-2-methyl-5-(phosphooxymethyl)pyrimidine <=> ADP + 4-Amino-5-hydroxymethyl-2-methylpyrimidine diphosphate (R04509, EC 2.7.4.7). Catalysed by hydroxymethylpyrimidine/phosphomethylpyrimidine kinase / thiaminase: THI20 (CAALFM_C203370WA).
5. 4-Amino-5-hydroxymethyl-2-methylpyrimidine diphosphate + 2-(2-Carboxy-4-methylthiazol-5-yl)ethyl phosphate => Thiamin monophosphate. 4-Amino-5-hydroxymethyl-2-methylpyrimidine diphosphate + 2-(2-Carboxy-4-methylthiazol-5-yl)ethyl phosphate <=> Thiamin monophosphate + Diphosphate + CO2 (R10712, EC 2.5.1.3). Catalysed by thiamine-phosphate diphosphorylase / hydroxyethylthiazole kinase: THI6 (CAALFM_C302860WA).
6. Thiamin monophosphate => Thiamine. Thiamin monophosphate + H2O <=> Thiamine + Orthophosphate (R02135, EC 3.1.3.1, 3.1.3.2). Catalysed by alkaline phosphatase: CaO19.4736 (CAALFM_C108780WA), PHO8 (CAALFM_C110430WA); acid phosphatase: PHO113 (CAALFM_CR02180WA), PHO112 (CAALFM_CR02400WA); low molecular weight phosphotyrosine protein phosphatase: LTP1 (CAALFM_C108260CA).
7. Thiamine => Thiamin diphosphate. ATP + Thiamine <=> AMP + Thiamin diphosphate (R00619, EC 2.7.6.2). Catalysed by thiamine pyrophosphokinase: CaO19.1110 (CAALFM_C503840WA).

Further reactions:
  5-(2-Hydroxyethyl)-4-methylthiazole => 4-Methyl-5-(2-phosphooxyethyl)thiazole. ATP + 5-(2-Hydroxyethyl)-4-methylthiazole <=> ADP + 4-Methyl-5-(2-phosphooxyethyl)thiazole (R04448, EC 2.7.1.50). Catalysed by thiamine-phosphate diphosphorylase / hydroxyethylthiazole kinase: THI6.
  4-Amino-5-hydroxymethyl-2-methylpyrimidine => 4-Amino-2-methyl-5-(phosphooxymethyl)pyrimidine. ATP + 4-Amino-5-hydroxymethyl-2-methylpyrimidine <=> ADP + 4-Amino-2-methyl-5-(phosphooxymethyl)pyrimidine (R03471, EC 2.7.1.49). Catalysed by hydroxymethylpyrimidine/phosphomethylpyrimidine kinase / thiaminase: THI20.
  4-Amino-5-hydroxymethyl-2-methylpyrimidine diphosphate + 4-Methyl-5-(2-phosphooxyethyl)thiazole => Thiamin monophosphate. 4-Amino-5-hydroxymethyl-2-methylpyrimidine diphosphate + 4-Methyl-5-(2-phosphooxyethyl)thiazole <=> Diphosphate + Thiamin monophosphate (R03223, EC 2.5.1.3). Catalysed by thiamine-phosphate diphosphorylase / hydroxyethylthiazole kinase: THI6.
  Thiamin diphosphate => Thiamin triphosphate. Thiamin diphosphate + ADP <=> Thiamin triphosphate + AMP (R11319, EC 2.7.4.3). Catalysed by adenylate kinase: ADK1 (CAALFM_C601910WA).
  Thiamine => 4-Amino-5-hydroxymethyl-2-methylpyrimidine + 5-(2-Hydroxyethyl)-4-methylthiazole. Thiamine + H2O <=> 4-Amino-5-hydroxymethyl-2-methylpyrimidine + 5-(2-Hydroxyethyl)-4-methylthiazole + H+ (R02133, EC 3.5.99.2). Catalysed by hydroxymethylpyrimidine/phosphomethylpyrimidine kinase / thiaminase: THI20.
  4-Amino-5-aminomethyl-2-methylpyrimidine => 4-Amino-5-hydroxymethyl-2-methylpyrimidine. 4-Amino-5-aminomethyl-2-methylpyrimidine + H2O <=> 4-Amino-5-hydroxymethyl-2-methylpyrimidine + Ammonia (R09993, EC 3.5.99.2). Catalysed by hydroxymethylpyrimidine/phosphomethylpyrimidine kinase / thiaminase: THI20.
  [Enzyme]-cysteine + L-Cysteine => [Enzyme]-S-sulfanylcysteine. [Enzyme]-cysteine + L-Cysteine <=> [Enzyme]-S-sulfanylcysteine + L-Alanine (R07460, EC 2.8.1.7). Catalysed by cysteine desulfurase: SPL1 (CAALFM_C700390WA).

Compounds on the reference map, across all species:
NAD+; Pyridoxal phosphate; Pyruvate; Glycine; Thiamin diphosphate; L-Tyrosine; L-Cysteine; D-Glyceraldehyde 3-phosphate; Thiamine; Thiamin monophosphate; 4-Amino-5-hydroxymethyl-2-methylpyrimidine; Thiamine acetic acid; Thiamin triphosphate; Aminoimidazole ribotide; 5-(2-Hydroxyethyl)-4-methylthiazole; 4-Methyl-5-(2-phosphooxyethyl)thiazole; 4-Amino-2-methyl-5-(phosphooxymethyl)pyrimidine; 4-Amino-5-hydroxymethyl-2-methylpyrimidine diphosphate; Thiamine aldehyde; 1-Deoxy-D-xylulose 5-phosphate; Iminoglycine; Sulfur-carrier protein; [Enzyme]-cysteine; [Enzyme]-S-sulfanylcysteine; Adenylyl-[sulfur-carrier protein]; Thiocarboxy-[sulfur-carrier protein]; N-Formyl-4-amino-5-aminomethyl-2-methylpyrimidine; 2-[(2R,5Z)-2-Carboxy-4-methylthiazol-5(2H)-ylidene]ethyl phosphate; 2-(2-Carboxy-4-methylthiazol-5-yl)ethyl phosphate; 4-Amino-5-aminomethyl-2-methylpyrimidine; ADP-5-ethyl-4-methylthiazole-2-carboxylate

Modules complete in this genome:
  Thiamine biosynthesis, pyridoxal-5P => TMP/thiamine/TPP (M00898)

Related pathways:
  Glycolysis / Gluconeogenesis; Purine metabolism; Glycine, serine and threonine metabolism; Cysteine and methionine metabolism; Phenylalanine, tyrosine and tryptophan biosynthesis; Vitamin B6 metabolism

References:
  Kawasaki Y et al. Biosynthesis of hydroxymethylpyrimidine pyrophosphate in Saccharomyces cerevisiae. Curr Genet 47:156-62 (2005) doi:10.1007/s00294-004-0557-x
  Park JH et al. Biosynthesis of the thiazole moiety of thiamin pyrophosphate (vitamin B1). Biochemistry 42:12430-8 (2003) doi:10.1021/bi034902z
  Begley TP et al. Thiamin biosynthesis: still yielding fascinating biological chemistry. Biochem Soc Trans 40:555-60 (2012) doi:10.1042/BST20120084
  Wightman R and Meacock PA. The THI5 gene family of Saccharomyces cerevisiae: distribution of homologues among the hemiascomycetes and functional redundancy in the aerobic biosynthesis of thiamin from pyridoxine. Microbiology 149:1447-60 (2003) doi:10.1099/mic.0.26194-0
  Chatterjee A et al. Saccharomyces cerevisiae THI4p is a suicide thiamine thiazole synthase. Nature 478:542-6 (2011) doi:10.1038/nature10503
  Jurgenson CT et al. The structural and biochemical foundations of thiamin biosynthesis. Annu Rev Biochem 78:569-603 (2009) doi:10.1146/annurev.biochem.78.072407.102340
